Organism: Gluconacetobacter aggeris. Proteins placed by automatic annotation (unreviewed entries).

Member: starch synthase (EC 2.4.1.21). Genes: glgA (HLH36_00320, A0A7W4NXQ1)
  [(1->4)-alpha-D-glucosyl](n) + ADP-alpha-D-glucose = [(1->4)-alpha-D-glucosyl](n+1) + ADP + H(+) [RHEA:18189]
Other members. Genes: glgB (HLH36_00315, A0A7W4NUP5)

Pathway: glycogen biosynthesis (glycan biosynthesis) in Gluconacetobacter aggeris.
